Protein degradation > peptidase families > serine-type peptidase activities > LON protease
Galdieria sulphuraria, MapMan bin assignment (Mercator4 X4, Ensembl Plants 39)

Identifier: 19.5.2.6
Parent bin: Protein degradation > peptidase families > serine-type peptidase activities

Genes assigned to this bin (2):
- Gasu_21000 (ATP-dependent Lon protease)
- Gasu_45600 (ATP-dependent Lon protease)
